A KEGG organism pathway
Organism: Streptomyces fagopyri (Prokaryotes > Bacteria > Actinomycetota > Streptomyces)
Derived from the reference map by orthology, which does not show that the pathway is active here.
Only part of this genome's gene assignments is listed here.

Genes:
- GFH48_07740: isocitrate dehydrogenase [K00031; EC 1.1.1.42]
- GFH48_08270: CoA transferase [K01796; EC 5.1.99.4]
- GFH48_02845: AMP-binding protein [K01897; EC 6.2.1.3]
- GFH48_09345: AMP-binding protein [K01897; EC 6.2.1.3]
- GFH48_37045: AMP-binding protein [K01897; EC 6.2.1.3]
- GFH48_15015: catalase [K03781; EC 1.11.1.6]
- GFH48_15720: catalase [K03781; EC 1.11.1.6]

Name of this pathway: Peroxisome - Streptomyces fagopyri
KEGG pathway sfy04146
Class: Cellular Processes > Transport and catabolism
